Organism: Pseudidiomarina aestuarii. Proteins placed by automatic annotation (unreviewed entries).

Sub-pathway: XMP from IMP
Step 1 of 1: IMP dehydrogenase (EC 1.1.1.205). Genes: guaB (CWE22_10535, A0A7Z6ZSG6)
  IMP + NAD(+) + H2O = XMP + NADH + H(+) [RHEA:11708]

Pathway: XMP biosynthesis via de novo pathway (purine metabolism) in Pseudidiomarina aestuarii.
